Organism: Desmonostoc muscorum LEGE 12446. Proteins placed by automatic annotation (unreviewed entries).

Member: magnesium chelatase (EC 6.6.1.1). Genes: bchI (IQ276_02010, A0A8J7A4I2)
  protoporphyrin IX + Mg(2+) + ATP + H2O = Mg-protoporphyrin IX + ADP + phosphate + 3 H(+) [RHEA:13961]
Other members. Genes: IQ276_05990 (A0A8J6ZV61)

Pathway: chlorophyll biosynthesis (porphyrin-containing compound metabolism) in Desmonostoc muscorum LEGE 12446.
